N(7)-methylguanine-tRNA biosynthesis in Kineococcus radiotolerans SRS30216 = ATCC BAA-149

Class: tRNA modification. Proteins placed by automatic annotation (unreviewed entries).

Member: tRNA (guanine(46)-N(7))-methyltransferase (EC 2.1.1.33). Genes: trmB (Krad_3723, A6WEE7)
  guanosine(46) in tRNA + S-adenosyl-L-methionine = N(7)-methylguanosine(46) in tRNA + S-adenosyl-L-homocysteine [RHEA:42708]
